MapMan bin: Carbohydrate metabolism > starch metabolism > granule initiation > initiation factor (PTST2)
Species: Lolium perenne
Database: MapMan bin assignment (PLAZA 5.0)
Identifier: 3.2.1.1
Parent bin: Carbohydrate metabolism > starch metabolism > granule initiation

Genes assigned to this bin (1):
- V3.Lp_chr4_0G8026
